MapMan bin: Amino acid metabolism > amino acid degradation > gamma-aminobutyrate (GABA) > succinate formation > NAD-dependent succinic semialdehyde dehydrogenase
Species: Lotus japonicus
Database: MapMan bin assignment (MapMan store resource 543)
Identifier: 4.6.2.2.1
Parent bin: Amino acid metabolism > amino acid degradation > gamma-aminobutyrate (GABA) > succinate formation

Genes assigned to this bin (1):
- lotjagi3g1v0132700
